Organism: Phyllostachys edulis
Source: MosobambooCyc enzyme list, placed on PMN pathways by enzyme name (computationally predicted pathway/genome database)

Steps:
1. a long-chain fatty acyl-[acyl-carrier protein] + malonyl-CoA + a reduced two electron carrier + H+ => a terminal olefin + 2 CO2 + a soluble [acyl-carrier protein] + coenzyme A + an oxidized electron carrier (EC 2.3.1)
   enzyme: fatty-acyl-[acp] elongase/decarboxylase, encoded by PH02Gene15476, PH02Gene03304

Genes (2): PH02Gene15476, PH02Gene03304

The pathway described above is: terminal olefins biosynthesis II

Identifier: PWY-7029
Synonyms: 1-alkenes biosynthesis II
Pathway class: Alkene Biosynthesis
Evidence in the reference record: computational

Summary (from the reference record of this pathway):
General Background Organisms produce hydrocarbons of different types by different mechanisms. Several mechanisms have been described for the production of hydrocarbons from fatty acids or their intermediates, including synthesis of alkanes from fatty aldehydes by decarbonylation (see alkane biosynthesis I and alkane biosynthesis II), synthesis of long-chain olefins by head-to head condensation of fatty acids (see for example hentriaconta-3,6,9,12,15,19,22,25,28-nonaene biosynthesis), and production of alkenes from fatty acids by decarboxylation (see terminal olefins biosynthesis I and terminal olefins biosynthesis II). 1-Alkenes are acyclic hydrocarbons with a single carbon-carbon double bond at the very end of the molecule. Terminal olefins are similar, but may contain additional double bonds throughout the molecule. They are natural products that have important industrial applications as both fuels and chemicals. 1-Alkenes have been reported to occur in both prokaryotes eukaryotes, and are produced by several mechanisms. One such mechanism is the decarbonylation of unsaturated fatty aldehydes [PMID 17731762, 3343228]. However, in some cases the alkenes are synthesized by decarboxylation of free fatty acids. Examples are 1-pentadecene in beetles of the genus Tribolium, 1-heptadecene and related higher unsaturated polyenes in plants such as Carthamus tinctorius [PMID 2583180, 3816783], and C23-C33 dienes and trienes in the green microalga Botryococcus braunii BOT88-2. About This Pathway The locations of double bonds and the stereochemistry of the n-alkadienes produced by the green algae Botryococcus braunii BOT88-2 resemble that of oleate, suggesting that oleate is the direct precursor of the n-alkadienes. Oleate is first extended by successive addition of C2 units derived from malonyl Co-A. Once the appropriate chain length is attained, the compound is decarboxylated and released from the complex. This system that has been named the elongation-decarboxylation mechanism. An isomerization system in Botryococcus braunii converts oleate to elaidate, resulting in production of both cis and trans dienes [PMID 12405558]. The cyanobacterium Synechococcus sp. PCC 7002 produces several terminal olefins [PMID 17731762], the major ones being 1-nonadecene and 1,14-nonadecadiene, although 1-octadecene and an unspecified form of octadecadiene are also formed [PMID 21531827]. These terminal olefins are produced from fatty-acyl-[acp] molecules that are one carbon shorter than the olefins in the same elongation-decarboxylation process that has been described in Botryococcus braunii. In Synechococcus sp. PCC 7002 this transformation is catalyzed by a single large polyketide synthase (PKS) that is encoded by the ols gene [PMID 21531827]. The synthase, which includes eight domains, catalyzes the transfer of the activated fatty acyl from a free carrier protein to an internal acyl-carrier protein module. Once loaded, a central extension module adds two carbons from malonyl-coenzyme A to the acyl-substrate (the third carbon is released as a CO2 molecule) and reduces the β-keto group to a β-hydroxyl. The β-hydroxyl group is activated via sulfation, and subsequently dehydrated, decarboxylated, and finally cleaved off as a terminal olefin [PMID 21531827].
